Vesicle trafficking > endocytic trafficking > ESCRT-mediated sorting > ESCRT-III complex > associated component VPS60
Helianthus annuus, MapMan bin assignment (PLAZA 5.0)

Identifier: 22.4.1.3.6
Parent bin: Vesicle trafficking > endocytic trafficking > ESCRT-mediated sorting > ESCRT-III complex

Genes assigned to this bin (3):
- HanXRQChr02g0053561
- HanXRQChr05g0146171
- HanXRQChr05g0162021
